NAD(+) biosynthesis in Pedobacter nyackensis

Class: Cofactor biosynthesis. Proteins placed by automatic annotation (unreviewed entries).

Sub-pathway: iminoaspartate from L-aspartate (oxidase route)
Step 1 of 1: L-aspartate oxidase (EC 1.4.3.16). Genes: SAMN04488101_102663 (A0A1W2BNG9)
  L-aspartate + O2 = iminosuccinate + H2O2 [RHEA:25876]

Sub-pathway: quinolinate from L-kynurenine
Step 2 of 3: kynureninase (EC 3.7.1.3). Genes: kynU (SAMN04488101_106246, A0A1W2DDT0), kynU (SAMN04488101_1215, A0A1W2F5U5)
  3-hydroxy-L-kynurenine + H2O = 3-hydroxyanthranilate + L-alanine + H(+) [RHEA:25143]
  L-kynurenine + H2O = anthranilate + L-alanine + H(+) [RHEA:16813]

Sub-pathway: quinolinate from iminoaspartate
Step 1 of 1: quinolinate synthase (EC 2.5.1.72). Genes: nadA (SAMN04488101_102662, A0A1W2BP93)
  iminosuccinate + dihydroxyacetone phosphate = quinolinate + phosphate + 2 H2O + H(+) [RHEA:25888]

Sub-pathway: nicotinate D-ribonucleotide from quinolinate
Step 1 of 1: nicotinate-nucleotide diphosphorylase (carboxylating) (EC 2.4.2.19). Genes: SAMN04488101_10133 (A0A1W1ZT87)
  nicotinate beta-D-ribonucleotide + CO2 + diphosphate = quinolinate + 5-phospho-alpha-D-ribose 1-diphosphate + 2 H(+) [RHEA:12733]

Sub-pathway: deamido-NAD(+) from nicotinate D-ribonucleotide
Step 1 of 1: nicotinate-nucleotide adenylyltransferase (EC 2.7.7.18). Genes: nadD (SAMN04488101_102756, A0A1W2BTB7)
  nicotinate beta-D-ribonucleotide + ATP + H(+) = deamido-NAD(+) + diphosphate [RHEA:22860]

Sub-pathway: NAD(+) from deamido-NAD(+) (L-Gln route)
Step 1 of 1: NAD(+) synthase (glutamine-hydrolyzing) (EC 6.3.5.1). Genes: nadE (SAMN04488101_102267, A0A1W2BAQ8)
  deamido-NAD(+) + L-glutamine + ATP + H2O = L-glutamate + AMP + diphosphate + NAD(+) + H(+) [RHEA:24384]
